Fatty acid beta-oxidation in Phocoenobacter uteri

Class: Lipid metabolism. Proteins placed by automatic annotation (unreviewed entries).

Member: 3-hydroxyacyl-CoA dehydrogenase (EC 1.1.1.35). Genes: fadJ (NCTC12872_01240, A0A379CAU3)
  a (3S)-3-hydroxyacyl-CoA + NAD(+) = a 3-oxoacyl-CoA + NADH + H(+) [RHEA:22432]
